Organism: Glycine max
Source: MapMan bin assignment (MapMan store resource 533)

Genes assigned to this bin (13):
- DMT1 (ferrous ion membrane transport protein DMT1)
- NRAMP1A (divalent metal ion transporter NRAMP1a)
- NRAMP1B (metal transporter Nramp1b)
- NRAMP2A (metal transporter Nramp2a)
- NRAMP3A (metal transporter Nramp3a)
- NRAMP3B (metal transporter Nramp3b)
- NRAMP4A (metal transporter Nramp4a)
- NRAMP4B (metal transporter Nramp4b)
- NRAMP5A (metal transporter Nramp5a)
- NRAMP5B (metal transporter Nramp5b)
- NRAMP6A (metal transporter Nramp6a)
- NRAMP6B (metal transporter Nramp6b)
- NRAMP7 (metal transporter Nramp7)

MapMan bin: Solute transport > carrier-mediated transport > APC superfamily > metal cation transporter (NRAMP)
Identifier: 24.2.3.10
Parent bin: Solute transport > carrier-mediated transport > APC superfamily
